Cellular respiration > glycolysis > cytosolic glycolysis
Erigeron canadensis, MapMan bin assignment (PLAZA 5.0)

Identifier: 2.1.1
Parent bin: Cellular respiration > glycolysis
Child terms with annotated genes: Cellular respiration > glycolysis > cytosolic glycolysis > phosphofructokinase activities (8); Cellular respiration > glycolysis > cytosolic glycolysis > fructose-bisphosphate aldolase (FBA) (3); Cellular respiration > glycolysis > cytosolic glycolysis > triose-phosphate isomerase (2); Cellular respiration > glycolysis > cytosolic glycolysis > glyceraldehyde 3-phosphate dehydrogenase activities (7); Cellular respiration > glycolysis > cytosolic glycolysis > phosphoglycerate kinase (1); Cellular respiration > glycolysis > cytosolic glycolysis > phosphoglycerate mutase (3); Cellular respiration > glycolysis > cytosolic glycolysis > enolase (1); Cellular respiration > glycolysis > cytosolic glycolysis > pyruvate kinase (5)

Cellular respiration > glycolysis > cytosolic glycolysis > phosphofructokinase activities (8):
- ECA232G2106
- ECA233G0383
- ECA233G4204
- ECA233G4658
- ECA234G4191
- ECA236G5118
- ECA240G2559
- ECA240G3718

Cellular respiration > glycolysis > cytosolic glycolysis > fructose-bisphosphate aldolase (FBA) (3):
- ECA236G4181
- ECA238G4460
- ECA248G1026

Cellular respiration > glycolysis > cytosolic glycolysis > triose-phosphate isomerase (2):
ECA233G0317, ECA238G1873

Cellular respiration > glycolysis > cytosolic glycolysis > glyceraldehyde 3-phosphate dehydrogenase activities (7):
ECA232G2472, ECA233G2035, ECA234G1374, ECA240G0766, ECA240G1143, ECA246G2576, ECA246G3063

Cellular respiration > glycolysis > cytosolic glycolysis > phosphoglycerate kinase (1):
ECA236G3108

Cellular respiration > glycolysis > cytosolic glycolysis > phosphoglycerate mutase (3):
- ECA233G1556
- ECA238G1201
- ECA246G3076

Cellular respiration > glycolysis > cytosolic glycolysis > enolase (1):
ECA238G0143

Cellular respiration > glycolysis > cytosolic glycolysis > pyruvate kinase (5):
- ECA233G1317
- ECA236G3945
- ECA238G0981
- ECA246G2071
- ECA248G3001
